Fatty acid biosynthesis in Phreatobacter aquaticus

Class: Lipid metabolism. Proteins placed by automatic annotation (unreviewed entries).

Member: enoyl-[acyl-carrier-protein] reductase (NADH) (EC 1.3.1.9). Genes: fabI (E8L99_09105, A0A4D7QL44), fabI (E8L99_06545, A0A4D7QMY2), fabI (E8L99_02000, A0A4D7QRI2)
  a 2,3-saturated acyl-[ACP] + NAD(+) = a (2E)-enoyl-[ACP] + NADH + H(+) [RHEA:10240]
Member: beta-ketoacyl-[acyl-carrier-protein] synthase III (EC 2.3.1.180). Genes: fabH (E8L99_16115, A0A4D7QN92)
  malonyl-[ACP] + acetyl-CoA + H(+) = 3-oxobutanoyl-[ACP] + CO2 + CoA [RHEA:12080]
Member: 3-hydroxyacyl-[acyl-carrier-protein] dehydratase (EC 4.2.1.59); trans-2-decenoyl-[acyl-carrier-protein] isomerase (EC 5.3.3.14). Genes: fabA (E8L99_02010, A0A4D7QDE8)
  a (3R)-hydroxyacyl-[ACP] = a (2E)-enoyl-[ACP] + H2O [RHEA:13097]
  (3R)-hydroxydecanoyl-[ACP] = (2E)-decenoyl-[ACP] + H2O [RHEA:41860]
  (2E)-decenoyl-[ACP] = (3Z)-decenoyl-[ACP] [RHEA:23568]
Member: 3-oxoacyl-[acyl-carrier-protein] reductase (EC 1.1.1.100). Genes: fabG (E8L99_15185, A0A4D7QQ04)
  a (3R)-hydroxyacyl-[ACP] + NADP(+) = a 3-oxoacyl-[ACP] + NADPH + H(+) [RHEA:17397]
Member: beta-ketoacyl-[acyl-carrier-protein] synthase I (EC 2.3.1.41); beta-ketoacyl-[acyl-carrier-protein] synthase II (EC 2.3.1.179). Genes: fabF (E8L99_15195, A0A4D7QN11)
  a fatty acyl-[ACP] + malonyl-[ACP] + H(+) = a 3-oxoacyl-[ACP] + holo-[ACP] + CO2 [RHEA:22836]
  (9Z)-hexadecenoyl-[ACP] + malonyl-[ACP] + H(+) = 3-oxo-(11Z)-octadecenoyl-[ACP] + holo-[ACP] + CO2 [RHEA:55040]
Other members. Genes: acpP (E8L99_15190, A0A4D7QI05), accB (E8L99_16065, A0A4D7QNP8)
